Organism: Nocardioides scoriae. Proteins placed by automatic annotation (unreviewed entries).

Sub-pathway: pyridoxine 5'-phosphate from D-erythrose 4-phosphate
Step 3 of 5: phosphoserine transaminase (EC 2.6.1.52). Genes: serC (SAMN04488570_1905, A0A1H1SAK1)
  O-phospho-L-serine + 2-oxoglutarate = 3-phosphooxypyruvate + L-glutamate [RHEA:14329]
  4-(phosphooxy)-L-threonine + 2-oxoglutarate = (R)-3-hydroxy-2-oxo-4-phosphooxybutanoate + L-glutamate [RHEA:16573]

Pathway: pyridoxine 5'-phosphate biosynthesis (cofactor biosynthesis) in Nocardioides scoriae.
